Organism: Anthoceros agrestis
Source: MapMan bin assignment (PLAZA 5.0)

Genes assigned to this bin (1):
- AagrBONN_evm.TU.Sc2ySwM_344.5214

MapMan bin: Phytohormone action > auxin > biosynthesis > indole-3-pyruvic acid (IPyA) pathway > tryptophan aminotransferase
Identifier: 11.2.1.1.1
Parent bin: Phytohormone action > auxin > biosynthesis > indole-3-pyruvic acid (IPyA) pathway
